Pathway: Valine, leucine and isoleucine biosynthesis - Aquincola tertiaricarbonis
KEGG pathway ater00290
Organism: Aquincola tertiaricarbonis (Prokaryotes > Bacteria > Betaproteobacteria > Aquincola)
Projected from a reference pathway through KEGG orthologs, so not all of it need apply to this organism.
Class: Metabolism > Amino acid metabolism

## Valine/isoleucine biosynthesis, pyruvate => valine / 2-oxobutanoate => isoleucine (module M00019, complete in this genome)
1. Pyruvate => (S)-2-Acetolactate. (S)-2-Acetolactate + CO2 <=> 2 Pyruvate (R00226, EC 2.2.1.6). Catalysed by acetolactate synthase I/II/III large subunit: MW290_24830, MW290_25780, MW290_29085; acetolactate synthase I/III small subunit: ilvN (MW290_25775).
2. (S)-2-Acetolactate <=> 3-Hydroxy-3-methyl-2-oxobutanoic acid (R05071, EC 1.1.1.86). Catalysed by ketol-acid reductoisomerase: ilvC (MW290_25770).
3. 3-Hydroxy-3-methyl-2-oxobutanoic acid <=> (R)-2,3-Dihydroxy-3-methylbutanoate. (R)-2,3-Dihydroxy-3-methylbutanoate + NADP+ <=> 3-Hydroxy-3-methyl-2-oxobutanoic acid + NADPH + H+ (R04440, EC 1.1.1.86). Catalysed by ketol-acid reductoisomerase: ilvC.
  Alternative to steps 2-3: (S)-2-Acetolactate => (R)-2,3-Dihydroxy-3-methylbutanoate. (R)-2,3-Dihydroxy-3-methylbutanoate + NADP+ <=> (S)-2-Acetolactate + NADPH + H+ (R04439, EC 1.1.1.86). Catalysed by ketol-acid reductoisomerase: ilvC.
4. (R)-2,3-Dihydroxy-3-methylbutanoate => 3-Methyl-2-oxobutanoic acid. (R)-2,3-Dihydroxy-3-methylbutanoate <=> 3-Methyl-2-oxobutanoic acid + H2O (R04441, EC 4.2.1.9). Catalysed by dihydroxy-acid dehydratase: MW290_23590, ilvD (MW290_26345).
5. 3-Methyl-2-oxobutanoic acid => L-Valine. L-Valine + 2-Oxoglutarate <=> 3-Methyl-2-oxobutanoic acid + L-Glutamate (R01214, EC 2.6.1.42). Catalysed by branched-chain amino acid aminotransferase: MW290_14795.
6. New starting compound: 2-Oxobutanoate => (S)-2-Aceto-2-hydroxybutanoate. Pyruvate + 2-Oxobutanoate <=> (S)-2-Aceto-2-hydroxybutanoate + CO2 (R08648, EC 2.2.1.6). Catalysed by acetolactate synthase I/II/III large subunit: MW290_24830, MW290_25780, MW290_29085; acetolactate synthase I/III small subunit: ilvN.
7. (S)-2-Aceto-2-hydroxybutanoate <=> (R)-3-Hydroxy-3-methyl-2-oxopentanoate (R05069, EC 1.1.1.86). Catalysed by ketol-acid reductoisomerase: ilvC.
8. (R)-3-Hydroxy-3-methyl-2-oxopentanoate <=> (R)-2,3-Dihydroxy-3-methylpentanoate. (R)-2,3-Dihydroxy-3-methylpentanoate + NADP+ <=> (R)-3-Hydroxy-3-methyl-2-oxopentanoate + NADPH + H+ (R05068, EC 1.1.1.86). Catalysed by ketol-acid reductoisomerase: ilvC.
9. (R)-2,3-Dihydroxy-3-methylpentanoate => (S)-3-Methyl-2-oxopentanoic acid. (R)-2,3-Dihydroxy-3-methylpentanoate <=> (S)-3-Methyl-2-oxopentanoic acid + H2O (R05070, EC 4.2.1.9). Catalysed by dihydroxy-acid dehydratase: MW290_23590, ilvD.
10. (S)-3-Methyl-2-oxopentanoic acid => L-Isoleucine. L-Isoleucine + 2-Oxoglutarate <=> (S)-3-Methyl-2-oxopentanoic acid + L-Glutamate (R02199, EC 2.6.1.42). Catalysed by branched-chain amino acid aminotransferase: MW290_14795.

## Leucine biosynthesis, 2-oxoisovalerate => 2-oxoisocaproate (module M00432, complete in this genome)
1. 3-Methyl-2-oxobutanoic acid + Acetyl-CoA => alpha-Isopropylmalate. alpha-Isopropylmalate + CoA <=> Acetyl-CoA + 3-Methyl-2-oxobutanoic acid + H2O (R01213, EC 2.3.3.13). Catalysed by 2-isopropylmalate synthase: MW290_25755, leuA (MW290_25760).
2. alpha-Isopropylmalate <=> (2R,3S)-3-Isopropylmalate. alpha-Isopropylmalate <=> 2-Isopropylmaleate + H2O (R03968, EC 4.2.1.33). Catalysed by 3-isopropylmalate/(R)-2-methylmalate dehydratase large subunit: MW290_00395, leuC (MW290_17435), leuC (MW290_18490); 3-isopropylmalate/(R)-2-methylmalate dehydratase small subunit: MW290_00390, leuD (MW290_17440), leuD (MW290_18495). Then: (2R,3S)-3-Isopropylmalate <=> 2-Isopropylmaleate + H2O (R04001, EC 4.2.1.33). Catalysed by 3-isopropylmalate/(R)-2-methylmalate dehydratase large subunit: MW290_00395, leuC; 3-isopropylmalate/(R)-2-methylmalate dehydratase small subunit: MW290_00390, leuD.
3. (2R,3S)-3-Isopropylmalate => 4-Methyl-2-oxopentanoate. (2R,3S)-3-Isopropylmalate + NAD+ <=> (2S)-2-Isopropyl-3-oxosuccinate + NADH + H+ (R04426, EC 1.1.1.85). Catalysed by 3-isopropylmalate dehydrogenase: leuB (MW290_18500). Then: 4-Methyl-2-oxopentanoate + CO2 <=> (2S)-2-Isopropyl-3-oxosuccinate (R01652). Non-enzymatic.

## Isoleucine biosynthesis, pyruvate => 2-oxobutanoate (module M00535, partly present)
1. Pyruvate => (R)-2-Methylmalate. Reaction R07399. No gene is listed for this step.
2. (R)-2-Methylmalate => 2-Methylmaleate. (R)-2-Methylmalate <=> 2-Methylmaleate + H2O (R03896, EC 4.2.1.35). Catalysed by 3-isopropylmalate/(R)-2-methylmalate dehydratase large subunit: MW290_00395, leuC; 3-isopropylmalate/(R)-2-methylmalate dehydratase small subunit: MW290_00390, leuD.
3. 2-Methylmaleate => D-erythro-3-Methylmalate. 2-Methylmaleate + H2O <=> D-erythro-3-Methylmalate (R03898, EC 4.2.1.35). Catalysed by 3-isopropylmalate/(R)-2-methylmalate dehydratase large subunit: MW290_00395, leuC; 3-isopropylmalate/(R)-2-methylmalate dehydratase small subunit: MW290_00390, leuD.
4. D-erythro-3-Methylmalate => 2-Oxobutanoate. 2-Oxobutanoate + CO2 + NADH + H+ <=> D-erythro-3-Methylmalate + NAD+ (R00994, EC 1.1.1.85). Catalysed by 3-isopropylmalate dehydrogenase: leuB.

## Further reactions
  L-Threonine => 2-Oxobutanoate. L-Threonine <=> 2-Oxobutanoate + Ammonia (R00996, EC 4.3.1.19). Catalysed by threonine dehydratase: MW290_08125, ilvA (MW290_16725); L-serine/L-threonine ammonia-lyase: MW290_00250.
  3-Methyl-2-oxobutanoic acid <=> L-Valine. L-Valine + Pyruvate <=> 3-Methyl-2-oxobutanoic acid + L-Alanine (R01215, EC 2.6.1.66). Catalysed by alanine-synthesizing transaminase: MW290_24930.
  L-Leucine <=> 4-Methyl-2-oxopentanoate. L-Leucine + 2-Oxoglutarate <=> 4-Methyl-2-oxopentanoate + L-Glutamate (R01090, EC 2.6.1.42). Catalysed by branched-chain amino acid aminotransferase: MW290_14795.

## Compounds on the reference map, across all species
Pyruvate; Acetyl-CoA; 2-Oxobutanoate; L-Leucine; 3-Methyl-2-oxobutanoic acid; L-Valine; L-Threonine; 4-Methyl-2-oxopentanoate; L-Isoleucine; (S)-3-Methyl-2-oxopentanoic acid; 2-Methylmaleate; alpha-Isopropylmalate; (R)-2-Methylmalate; 2-Isopropylmaleate; 3-Hydroxy-3-methyl-2-oxobutanoic acid; (2S)-2-Isopropyl-3-oxosuccinate; (R)-2,3-Dihydroxy-3-methylbutanoate; (2R,3S)-3-Isopropylmalate; (S)-2-Aceto-2-hydroxybutanoate; (R)-2,3-Dihydroxy-3-methylpentanoate; (S)-2-Acetolactate; D-erythro-3-Methylmalate; (R)-3-Hydroxy-3-methyl-2-oxopentanoate

## Modules complete in this genome
  Valine/isoleucine biosynthesis, pyruvate => valine / 2-oxobutanoate => isoleucine (M00019)
  Isoleucine biosynthesis, threonine => 2-oxobutanoate => isoleucine (M00570)
  Leucine biosynthesis, 2-oxoisovalerate => 2-oxoisocaproate (M00432)

## Related pathways
  Glycine, serine and threonine metabolism; Valine, leucine and isoleucine degradation; Pyruvate metabolism
